YL32 (AGStecher/OMM12-Resource): UDP-N-acetyl-D-glucosamine biosynthesis I
Organism: Enterocloster clostridioformis
8 reactions and 3 genes.

1. UTP:N-acetyl-alpha-D-glucosamine-1-phosphate uridylyltransferase, EC 2.7.7.23
   UTP + N-Acetyl-D-glucosamine1-phosphate <=> PPi + UDP-N-acetylglucosamine  (cytosol)

2. D-glucose-6-phosphate aldose-ketose-isomerase, EC 5.3.1.9
   D-glucose-6-phosphate <=> D-fructose-6-phosphate  (cytosol)
   Genes: QQQ98367_1

3. L-glutamine:D-fructose-6-phosphate isomerase (deaminating), EC 2.6.1.16, 5.3.1.19
   L-Glutamine + D-fructose-6-phosphate <=> L-Glutamate + D-Glucosamine phosphate  (cytosol)
   Genes: QQR00698_1

4. L-glutamine:D-fructose-6-phosphate isomerase (deaminating), EC 2.6.1.16, 5.3.1.19
   L-Glutamine + 6-O-phosphonato-beta-D-fructofuranose <=> L-Glutamate + D-Glucosamine phosphate  (cytosol)
   Genes: QQR00698_1

5. D-Glucosamine 1-phosphate 1,6-phosphomutase, EC 5.4.2.10
   D-Glucosamine1-phosphate <=> D-Glucosamine phosphate  (cytosol)
   Genes: QQQ98675_1

6. beta-D-Glucose 6-phosphate ketol-isomerase, EC 5.3.1.9
   beta-D-Glucose 6-phosphate <=> D-fructose-6-phosphate  (cytosol)
   Genes: QQQ98367_1

7. alpha-D-Glucose 6-phosphate ketol-isomerase, EC 5.3.1.9
   D-glucose-6-phosphate <=> beta-D-Glucose 6-phosphate  (cytosol)
   Genes: QQQ98367_1

8. alpha-D-Glucose 6-phosphate ketol-isomerase, EC 5.3.1.9
   6-O-phosphonato-alpha-D-glucopyranose <=> 6-O-phosphonato-beta-D-fructofuranose  (cytosol)
   Genes: QQQ98367_1

Genes: QQR00698_1, QQQ98367_1, QQQ98675_1